Arginine biosynthesis - Aureibaculum algae
KEGG pathway fbe00220
Organism: Aureibaculum algae (Prokaryotes > Bacteria > Bacteroidota > Aureibaculum)
The steps and any description are KEGG's general ones. This genome's genes are matched to them by orthology.
Class: Metabolism > Amino acid metabolism

Arginine biosynthesis, glutamate => acetylcitrulline => arginine (module M00845, partly present)
1) L-Glutamate => N-Acetyl-L-glutamate. Reaction R00259. No gene is listed for this step.
2) N-Acetyl-L-glutamate => N-Acetyl-L-glutamate 5-phosphate. ATP + N-Acetyl-L-glutamate <=> ADP + N-Acetyl-L-glutamate 5-phosphate (R02649, EC 2.7.2.8). Catalysed by acetylglutamate kinase: argB (FF125_17840).
3) N-Acetyl-L-glutamate 5-phosphate => N-Acetyl-L-glutamate 5-semialdehyde. N-Acetyl-L-glutamate 5-semialdehyde + Orthophosphate + NADP+ <=> N-Acetyl-L-glutamate 5-phosphate + NADPH + H+ (R03443, EC 1.2.1.38). Catalysed by N-acetyl-gamma-glutamyl-phosphate reductase: FF125_17870.
4) N-Acetyl-L-glutamate 5-semialdehyde => N-Acetylornithine. N-Acetylornithine + 2-Oxoglutarate <=> N-Acetyl-L-glutamate 5-semialdehyde + L-Glutamate (R02283, EC 2.6.1.11). Catalysed by acetylornithine/N-succinyldiaminopimelate aminotransferase: FF125_12915, FF125_17860.
5) N-Acetylornithine + Carbamoyl phosphate => N-Acetyl-L-citrulline. Reaction R07245. No gene is listed for this step.
6) N-Acetyl-L-citrulline => L-Citrulline. N-Acetyl-L-citrulline + H2O <=> Acetate + L-Citrulline (R09107, EC 3.5.1.16). Catalysed by acetylornithine deacetylase: FF125_17835.
7) L-Citrulline + L-Aspartate => N-(L-Arginino)succinate. ATP + L-Citrulline + L-Aspartate <=> AMP + Diphosphate + N-(L-Arginino)succinate (R01954, EC 6.3.4.5). Catalysed by argininosuccinate synthase: FF125_17875.
8) N-(L-Arginino)succinate => L-Arginine + Fumarate. N-(L-Arginino)succinate <=> Fumarate + L-Arginine (R01086, EC 4.3.2.1). Catalysed by argininosuccinate lyase: argH (FF125_17830).

Ornithine-ammonia cycle (module M00978, partly present)
1) Ammonia => L-Glutamine. ATP + L-Glutamate + Ammonia <=> ADP + Orthophosphate + L-Glutamine (R00253, EC 6.3.1.2). Catalysed by glutamine synthetase: FF125_19515, FF125_19520.
2) L-Glutamine => Carbamoyl phosphate. 2 ATP + L-Glutamine + HCO3- + H2O <=> 2 ADP + Orthophosphate + L-Glutamate + Carbamoyl phosphate (R00575, EC 6.3.5.5). Catalysed by carbamoyl-phosphate synthase large subunit: carB (FF125_12885); carbamoyl-phosphate synthase small subunit: carA (FF125_16950).
3) Carbamoyl phosphate => L-Citrulline. Reaction R01398. No gene is listed for this step.
4) L-Citrulline => N-(L-Arginino)succinate. Reaction R01954 (FF125_17875), as in step 7 of module M00845.
5) N-(L-Arginino)succinate => L-Arginine. Reaction R01086 (argH), as in step 8 of module M00845.
6) L-Arginine => CO2 + Ammonia. Reaction R13308. No gene is listed for this step.

Further reactions
* N-Acetylornithine => L-Ornithine. N-Acetylornithine + H2O <=> Acetate + L-Ornithine (R00669, EC 3.5.1.16). Catalysed by acetylornithine deacetylase: FF125_17835.
* L-Glutamate <=> Ammonia. L-Glutamate + NADP+ + H2O <=> 2-Oxoglutarate + Ammonia + NADPH + H+ (R00248, EC 1.4.1.4). Catalysed by glutamate dehydrogenase (NADP+): FF125_04390, FF125_04400.
* L-Glutamine => Ammonia. L-Glutamine + H2O <=> L-Glutamate + Ammonia (R00256, EC 3.5.1.2, 6.3.5.5). Catalysed by glutaminase: FF125_10870; carbamoyl-phosphate synthase large subunit: carB; carbamoyl-phosphate synthase small subunit: carA.
* 2-Oxoglutarate => L-Glutamate. L-Aspartate + 2-Oxoglutarate <=> Oxaloacetate + L-Glutamate (R00355, EC 2.6.1.1). Catalysed by aspartate aminotransferase: FF125_06335, FF125_18075.
